NAD(+) biosynthesis in Desulfosporosinus acididurans

Class: Cofactor biosynthesis. Proteins placed by automatic annotation (unreviewed entries).

Sub-pathway: nicotinate D-ribonucleotide from nicotinate
Step 1 of 1: nicotinate phosphoribosyltransferase (EC 6.3.4.21). Genes: pncB2 (DEAC_c07520, A0A0J1FVV0)
  5-phospho-alpha-D-ribose 1-diphosphate + nicotinate + ATP + H2O = nicotinate beta-D-ribonucleotide + ADP + phosphate + diphosphate [RHEA:36163]

Sub-pathway: deamido-NAD(+) from nicotinate D-ribonucleotide
Step 1 of 1: nicotinate-nucleotide adenylyltransferase (EC 2.7.7.18). Genes: nadD (DEAC_c20840, A0A0J1FRE4)
  nicotinate beta-D-ribonucleotide + ATP + H(+) = deamido-NAD(+) + diphosphate [RHEA:22860]

Sub-pathway: NAD(+) from deamido-NAD(+) (ammonia route)
Step 1 of 1: NAD(+) synthase (EC 6.3.1.5). Genes: nadE (DEAC_c07530, A0A0J1FVU7)
  deamido-NAD(+) + NH4(+) + ATP = AMP + diphosphate + NAD(+) + H(+) [RHEA:21188]
